phenolic malonylglucosides biosynthesis

Organism: Oryza rufipogon
Source: OrufipogonCyc enzyme list, placed on PMN pathways by enzyme name (computationally predicted pathway/genome database)

Steps:
1. 2-naphthol + UDP-α-D-glucose => 2-naphthol glucoside + UDP + H+ (EC 2.4.1.35; RXN-12696)
   no enzyme is linked to this step in the database
2. 2-naphthol glucoside + malonyl-CoA => 2-naphthol 6'-O-malonylglucoside + coenzyme A (EC 2.3.1; RXN-12695)
   enzyme: 2-naphthol glucoside glucoside 6'-O malonyltransferase, encoded by ORUFI02G17550, ORUFI02G17580, ORUFI02G17650, ORUFI02G17680, ORUFI02G17720
3. 1-naphthol + UDP-α-D-glucose => 1-naphthol glucoside + UDP + H+ (EC 2.4.1.35; RXN-12698)
   no enzyme is linked to this step in the database
4. 1-naphthol glucoside + malonyl-CoA => 1-naphthol 6'-O-malonylglucoside + coenzyme A (EC 2.3.1; RXN-12697)
   enzyme: 1-naphthol glucoside glucoside 6'-O malonyltransferase, encoded by ORUFI02G17550, ORUFI02G17580, ORUFI02G17650, ORUFI02G17680, ORUFI02G17720
5. 4-methylumbelliferyl glucoside + malonyl-CoA => 4-methylumbelliferone 6'-O-malonylglucoside + coenzyme A (EC 2.3.1; RXN-12699)
   enzyme: 4-methylumbelliferyl glucoside 6'-O malonyltransferase, encoded by ORUFI02G17550, ORUFI02G17580, ORUFI02G17650, ORUFI02G17680, ORUFI02G17720

Genes (5): ORUFI02G17550, ORUFI02G17580, ORUFI02G17650, ORUFI02G17680, ORUFI02G17720

Identifier: PWY-6930
Pathway class: Aromatic Compound Biosynthesis; Metabolic Clusters
Evidence in the reference record: experimental
References: PMID 15860007, 20626660

Summary (from the reference record of this pathway):
General Background Plants must confront many different dangerous xenobiotic compounds in their environments. Often, plant enzymes modify these compounds to change their reactivity and/or subcellular localization in order to render them less toxic [PMID 20626660]. Glycosylation, glutathione conjugation, sulfonylation, and other modifications have been observed in many plant species and their role in detoxification has been compared to xenobiotic modifications that take place in the liver [PMID 7894495]. Sometimes, multiple modifications may be introduced sequentially, such as the glycosylation followed by malonylation depicted in this pathway [PMID 6303788, 1832837, 20626660, 11598135]. About This Pathway Naphthols are phenolic xenobiotic compounds that may be encountered in the soil by plants. Studies on tobacco cultured cells indicate that naphthols are harmful. Not surprisingly, tobacco, as well as several other plant species, including Arabidopsis thaliana, Medicago truncatula, and Oryza sativa (rice) modify naphthols forming compounds such as 2-naphthol 6'-O-malonylglucoside [PMID 15860007, 20626660]. In this pathway, glucosyl moieties are first introduced by glucosyltransferases. When plants are grown in liquid media, glucosylated naphthols are excreted into the solution by some plant species, including Arabidopsis and tobacco [PMID 20626660]. However, malonyltransferases, such as two enzymes identified in Arabidopsis (PMaT1 and PMaT2) and one in tobacco can further modify the glucosylated naphthols to produce malonylated glucosides. In contrast to the glucosides, these doubly modified compounds appear to be retained within plants, presumably within the vacuole [PMID 20626660]. The compounds present in this pathway represent a subset of the products that can be formed by PMaT1 and PMaT2 in vitro. Further work will be required to understand the biologically relevant substrates of these enzymes and to gain a better understanding of how both glycosylation and subsequent malonylation of compounds contribute to plant defense against both xenobiotics and endogenously produced harmful compounds [PMID 20626660].
